ADP-L-glycero-beta-D-manno-heptose biosynthesis in Caulobacter mirabilis

Class: Nucleotide-sugar biosynthesis. Proteins placed by automatic annotation (unreviewed entries).

Sub-pathway: ADP-L-glycero-beta-D-manno-heptose from D-glycero-beta-D-manno-heptose 7-phosphate
Step 3 of 4: D-glycero-beta-D-manno-heptose 1-phosphate adenylyltransferase (EC 2.7.7.70); D-glycero-beta-D-manno-heptose-7-phosphate kinase (EC 2.7.1.167). Genes: rfaE2 (CSW64_10595, A0A2D2AXT7)
  D-glycero-beta-D-manno-heptose 1-phosphate + ATP + H(+) = ADP-D-glycero-beta-D-manno-heptose + diphosphate [RHEA:27465]
  D-glycero-beta-D-manno-heptose 7-phosphate + ATP = D-glycero-beta-D-manno-heptose 1,7-bisphosphate + ADP + H(+) [RHEA:27473]
Step 4 of 4: ADP-glyceromanno-heptose 6-epimerase (EC 5.1.3.20). Genes: rfaD (CSW64_10600, A0A2D2AXW1)
  ADP-D-glycero-beta-D-manno-heptose = ADP-L-glycero-beta-D-manno-heptose [RHEA:17577]
